farnesylcysteine salvage pathway

Organism: Zea mays NC350
Source: MaizeGDB_E2P2_NC350 E2P2 pathway table (computationally predicted pathway/genome database)

Identifier: PWY-6577
Synonyms: farnesylcysteine detoxification pathway; (E,E)-farnesyl diphosphate biosynthesis II; all trans-farnesyl diphosphate biosynthesis II; farnesylcysteine from farnesylated protein salvage pathway
Pathway class: All-Trans-Farnesyl-PP-Biosynthesis; Detoxification
Evidence in the reference record: computational

Summary (from the reference record of this pathway):
Protein prenylation is an important regulatory modification that can often affect the ability of proteins to interact with membranes or other proteins. Through a series of successive reactions, prenylated proteins typically end up with a C-terminal cysteine residue bearing a farnesylcysteine or geranylgeranylcysteine methyl ester. Therefore, during the process of prenylated protein degradation, S-(2E,6E)-farnesyl-L-cysteine or all-trans-geranylgeranylcysteine are typically released [PMID 17425716, 19969520]. The pathway depicted here shows a way that these isoprenylcysteine compounds can be recycled for further use in the cell while preventing the accumulation of potentially dangerous substances. For instance, free S-(2E,6E)-farnesyl-L-cysteine can cause problems for cells by acting as a competitive inhibitor of regulatory isoprenylcysteine methyltransferases (ICMTs) that modify prenylated proteins [PMID 19969520]. And, 2-trans,-6-trans-farnesol can be toxic at high levels [PMID 10938345]. Meanwhile, (2E,6E)-farnesyl diphosphate is an important compound used for protein prenylation, sterol biosynthesis, and sesquiterpene biosynthesis [PMID 10557276]. Although this pathway has been hypothesized to occur in Arabidopsis thaliana col and other important enzymatic activities associated with the pathway have been detected in Nicotiana tabacum and Ipomoea batatas, there is no direct evidence for all of the enzymes present in the pathway in any one species. It is also unclear what other species this pathway is likely to exist in. Given the widespread occurence of prenylated proteins and biosynthetic pathways that utilize (2E,6E)-farnesyl diphosphate in the plant kingdom, numerous plant species may use this pathway. However, there are alternative mechanisms for metabolizing S-(2E,6E)-farnesyl-L-cysteine and farnesylcysteine methyl esters that depend on the activity of flavin-dependent monooxygenases or cysteine Β-lyases shown to exist in pigs and rats [PMID 8199308, 2318851] which may also exist in some plants. Yeast also certainly generate farnesylated proteins [PMID 1917931], but the fate of S-(2E,6E)-farnesyl-L-cysteine and farnesylcysteine methyl esters in fungi is unknown. Currently, there is no evidence for the existence of this pathway in prokaryotes. Interestingly, blocks in early steps in this pathway can affect biological processes that depend on protein prenylation. For instance, abscisic acid (ABA)-mediated signaling in Arabidopsis thaliana col involves the targeted methylation of the farnesylcysteine residue on prenylated proteins via isoprenylcysteine methyltransferases (ICMTs). Normal ABA signaling is disrupted when mutants with lowered farnesylcysteine lyase activity have elevated levels of free S-(2E,6E)-farnesyl-L-cysteine that acts as a competitive inhibitor of ICMTs [PMID 17425716, 19969520].

Reactions in order:
1. S-(2E,6E)-farnesyl-L-cysteine + dioxygen + H2O => (2E,6E)-farnesal + L-cysteine + hydrogen peroxide (EC 1.8.3.6; RXN-11623)
   no enzyme is linked to this step in the database
2. (2E,6E)-farnesal + NADPH + H+ => (2E,6E)-farnesol + NADP+ (EC 1.1.1.216; FARNESOL-DEHYDROGENASE-RXN)
   no enzyme is linked to this step in the database
3. CTP + (2E,6E)-farnesol => CDP + (2E,6E)-farnesyl phosphate + H+ (EC 2.7.1.216; RXN-11625)
   enzyme: farnesol kinase, encoded by Zm00036ab200510, Zm00036ab379300
4. (2E,6E)-farnesyl phosphate + CTP => (2E,6E)-farnesyl diphosphate + CDP (EC 2.7.4.32; RXN-11626)
   no enzyme is linked to this step in the database

Genes (2): Zm00036ab200510, Zm00036ab379300
